A KEGG organism pathway
Organism: Streptococcus suis D12 (serotype 9) (Prokaryotes > Bacteria > Bacilli > Streptococcus)
Projected from a reference pathway through KEGG orthologs, so not all of it need apply to this organism.

Reactions
  Digalactosylceramide => Galactosylceramide. Digalactosylceramide + H2O <=> Galactosylceramide + D-Galactose (R04019, EC 3.2.1.22). Catalysed by alpha-galactosidase: SSUD12_0167, SSUD12_1513.
  Gangliotriaosylceramide-II3 sulfate => Lactosylceramide sulfate. Gangliotriaosylceramide-II3 sulfate + H2O <=> Lactosylceramide sulfate + N-Acetyl-D-galactosamine (R12963, EC 3.2.1.52). Catalysed by hexosaminidase: SSUD12_1252, SSUD12_1888.
  Globoside => alpha-D-Galactosyl-(1->4)-beta-D-galactosyl-(1->4)-beta-D-glucosyl-(1<->1)-ceramide. alpha-D-Galactosyl-(1->4)-beta-D-galactosyl-(1->4)-beta-D-glucosyl-(1<->1)-ceramide + N-Acetyl-D-galactosamine <=> Globoside + H2O (R04184, EC 3.2.1.52). Catalysed by hexosaminidase: SSUD12_1252, SSUD12_1888.
  alpha-D-Galactosyl-(1->4)-beta-D-galactosyl-(1->4)-beta-D-glucosyl-(1<->1)-ceramide => Lactosylceramide. alpha-D-Galactosyl-(1->4)-beta-D-galactosyl-(1->4)-beta-D-glucosyl-(1<->1)-ceramide + H2O <=> D-Galactose + Lactosylceramide (R03618, EC 3.2.1.22). Catalysed by alpha-galactosidase: SSUD12_0167, SSUD12_1513.
  N-Acetyl-D-galactosaminyl-(N-acetylneuraminyl)-D-galactosyl-D-glucosylceramide => GM3. N-Acetyl-D-galactosaminyl-(N-acetylneuraminyl)-D-galactosyl-D-glucosylceramide + H2O <=> GM3 + N-Acetyl-D-galactosamine (R04586, EC 3.2.1.52). Catalysed by hexosaminidase: SSUD12_1252, SSUD12_1888.
  GA2 => Lactosylceramide. GA2 + H2O <=> Lactosylceramide + N-Acetyl-D-galactosamine (R03492, EC 3.2.1.52). Catalysed by hexosaminidase: SSUD12_1252, SSUD12_1888.

The pathway described above: Sphingolipid metabolism - Streptococcus suis D12 (serotype 9)
KEGG pathway ssk00600
Class: Metabolism > Lipid metabolism
